Pathway: Pathways in cancer - Equus caballus (horse) (part 1 of 2)
KEGG pathway ecb05200
Organism: Equus caballus (horse) (Eukaryotes > Animals > Mammals > Perissodactyla)
The steps and any description are KEGG's general ones. This genome's genes are matched to them by orthology.
Class: Human Diseases > Cancer: overview

Interactions and regulation (reference wiring, genes placed by orthology)
Testosterone activates AR.
Dihydrotestosterone activates AR.
The complex of AR + HSP90AA1/HSP90AB1/HSP90B1 activates AR.
Progesterone/Flutamide/Estradiol-17beta activates AR.
Cholesterol binds SHH.
SHH inhibits PTCH1.
PTCH1 inhibits SMO.
SMO activates SUFU.
SUFU has lost its interaction with GLI1/GLI2/GLI3.
GLI1/GLI2/GLI3 induces expression of BMP2/BMP4, GLI1, WNT1 group (WNT1, WNT2, WNT2B, WNT3, WNT3A, WNT4, WNT5B, WNT5A, WNT6, WNT7B, WNT7A, WNT8B, WNT8A, WNT9A, WNT9B, WNT10B, WNT10A, WNT11, WNT16, 111768287 [WNT7]), HHIP and PTCH1/PTCH2.
JAG1/JAG2 activates NOTCH1 group (NOTCH1, NOTCH2, NOTCH3, NOTCH4).
NOTCH1 group induces expression of ERBB2, HES1/HES5, HEY1/HEYL/HEY2 and FLT4.
DLL1/DLL4/DLL3 activates NOTCH1 group.
Fumarate inhibits EGLN3/EGLN1/EGLN2.
EGLN3/EGLN1/EGLN2 has lost its interaction with HIF1A/EPAS1.
HIF1A/EPAS1 induces expression of SLC2A1, VEGFA group (VEGFA, VEGFB, PGF, VEGFD, VEGFC), PDGFB, TGFB1 group (TGFB1, TGFB2, TGFB3, 111771316 [TGFB2]) and TGFA.
HIF1A/EPAS1 binds ARNT/ARNT2 and EP300/CREBBP.
The complex of ELOB + ELOC + VHL + CUL2 + RBX1 has lost its interaction with HIF1A/EPAS1.
Acrolein inhibits KEAP1.
KEAP1 inhibits NFE2L2.
NFE2L2 induces expression of HMOX1, NQO1, GSTT4 group (GSTT4, GSTA1, GSTA3, GSTA4, MGST3, GSTM3, MGST1, GSTO2, GSTO1, MGST2, GSTP1, 100050322 [GST], 100053468 [GST], 100056462 [GST], 100056506 [GST], 100058290 [GST], 100058329 [GST], 100061761 [GST], 100064796 [GST], 100069298 [GST], 100069318 [GST], 100146315 [GST], 100146804 [GST], 100271875 [GST], 100629609 [GST], 100053249 [GSTP]) and TXNRD2/TXNRD3/TXNRD1.
4-Hydroxynonenal inhibits KEAP1.
Superoxide inhibits KEAP1.
Hydrogen peroxide inhibits KEAP1.
Hydroperoxyl radical inhibits KEAP1.
Hydroxyl radical inhibits KEAP1.
FASLG activates FAS.
FAS activates FADD.
FADD activates CASP8.
CASP8 activates BID.
BID acts indirectly on CYCS/CYCT.
CYCS/CYCT activates CASP9.
CYCS/CYCT binds APAF1.
CASP9 activates CASP3/CASP7.
TGFB1 group activates the complex of TGFBR1 + TGFBR2.
The complex of TGFBR1 + TGFBR2 has lost its interaction with SMAD2/SMAD3.
SMAD2/SMAD3 binds SMAD4.
CASP3 activates DCC.
DCC has lost its interaction with the complex of CASP9 + APPL1.
The complex of CASP9 + APPL1 has lost its interaction with CASP3.
KIF7 binds SUFU.
Nitric oxide inhibits KEAP1.
BCL2L1 inhibits BAX and BAK1.
BAK1 activates CYCS/CYCT.
BAX activates CYCS/CYCT.
PMAIP1 inhibits BCL2.
BCL2 inhibits BAX.
BAD inhibits BCL2.
BBC3 inhibits BCL2.
BCL2L11 inhibits BCL2.
MECOM activates the complex of CTBP1/CTBP2 + HDAC1/HDAC2.
WNT1 group activates the complex of FZD7 group (FZD7, FZD1, FZD2, FZD3, FZD4, FZD5, FZD8, FZD6, FZD9, FZD10) + LRP6/LRP5.
The complex of FZD7 group + LRP6/LRP5 activates DVL2/DVL1/DVL3.
DVL2/DVL1/DVL3 inhibits GSK3B.
GSK3B has lost its interaction with CTNNB1.
CTNNB1 activates TCF7 group (TCF7, TCF7L1, TCF7L2, LEF1).
TCF7 group induces expression of BIRC5, MYC and CCND1.
F2 activates F2R group (F2R, F2RL3, LPAR1, LPAR2, LPAR3, LPAR4, LPAR5, LPAR6, AGTR1) and CXCR4.
AGT activates F2R group and CXCR4.
FRAT1/FRAT2 binds DVL2/DVL1/DVL3.
RUNX1/MECOM activates the complex of CTBP1/CTBP2 + HDAC1/HDAC2.
Prostaglandin E2 activates PTGER1 group (PTGER1, PTGER2, PTGER3, PTGER4, 111769596 [PTGER2]).
CXCL12 activates CXCR4.
1-Acyl-sn-glycerol 3-phosphate activates F2R group and CXCR4.
100146270 [CDKN2A] has lost its interaction with MDM2.
MDM2 inhibits TP53.
TP53 has lost its interaction with CDKN1A, GADD45G/GADD45B/GADD45A, BAK1, POLK, BAX and DDB2.
CDKN1A inhibits the complex of CCND1/CCND2/CCND3 + CDK4/CDK6.
The complex of CCND1/CCND2/CCND3 + CDK4/CDK6 phosphorylates RB1.
RB1 dissociates from E2F1/E2F2/E2F3.
COL4A3 group (COL4A3, COL4A5, COL4A6, COL4A4, COL4A1, COL4A2, LAMA1, LAMA2, LAMA5, LAMA3, LAMA4, LAMB1, LAMB2, LAMB3, LAMB4, LAMC1, LAMC2, LAMC3, FN1) activates the complex of ITGB1 + ITGA2 group (ITGA2, ITGA2B, ITGA3, ITGA6, ITGAV).
The complex of ITGB1 + ITGA2 group activates PTK2.
PTK2 activates PIK3CD group (PIK3CD, PIK3CB, PIK3CA, PIK3R1, PIK3R3, PIK3R2).
PIK3CD group activates Phosphatidylinositol-3,4,5-trisphosphate.
Phosphatidylinositol-3,4,5-trisphosphate activates AKT3/AKT1/AKT2.
AKT3/AKT1/AKT2 inhibits GSK3B, CASP9, BAD, FOXO1, CDKN1B and CDKN1A by phosphorylation.
AKT3/AKT1/AKT2 activates CHUK/IKBKB/IKBKG, MTOR and MDM2 by phosphorylation.
CHUK/IKBKB/IKBKG phosphorylates NFKBIA.
NFKBIA dissociates from NFKB1/NFKB2/RELA.
NFKB1/NFKB2/RELA induces expression of PTGS2, NOS2, BCL2, BIRC2 group (BIRC2, BIRC3, XIAP, BIRC7), BCL2L1, TRAF1 group (TRAF1, TRAF2, TRAF3, TRAF4, TRAF5, TRAF6) and CCND1.
MTOR activates RPS6KB2/RPS6KB1 by phosphorylation.
BAD inhibits BCL2L1.
F2 activates BDKRB1 group (BDKRB1, BDKRB2, EDNRA, EDNRB).
BDKRB1 group activates GNAQ/GNA11.
GNAQ/GNA11 activates PLCB4 group (PLCB4, PLCB1, PLCB3, PLCB2).
PLCB4 group activates D-myo-Inositol 1,4,5-trisphosphate, Diacylglycerol and Calcium cation.
Calcium cation activates RASGRP1 group (RASGRP1, RASGRP2, RASGRP3, RASGRP4).
RASGRP1 group activates KRAS group (KRAS, HRAS, NRAS, 100051785 [KRAS]).
KRAS group activates ARAF/BRAF/RAF1, PIK3CD group, RASSF1 and RALGDS group (RALGDS, 100052576 [RALGDS], 100054137 [RALGDS], 100056032 [RALGDS], 100063871 [RALGDS], 102147367 [RALGDS], 102148588 [RALGDS], 102149317 [RALGDS], 102149416 [RALGDS], 102149785 [RALGDS], 102150685 [RALGDS], 106780978 [RALGDS], 106781089 [RALGDS], 106781151 [RALGDS], 106781162 [RALGDS]).
ARAF/BRAF/RAF1 activates MAP2K1/MAP2K2 by phosphorylation.
MAP2K1/MAP2K2 activates MAPK1/MAPK3 by phosphorylation.
MAPK1/MAPK3 activates JUN, FOS, MYC, ETS1 and RPS6KA5 by phosphorylation.
MYC induces expression of VEGFA group, CXCL8, MMP1/MMP2/MMP9, CCND1 and CDK4.
FOS induces expression of VEGFA group, CXCL8, MMP1/MMP2/MMP9, CCND1 and CDK4.
JUN induces expression of VEGFA group, CXCL8, MMP1/MMP2/MMP9, CCND1 and CDK4.
RPS6KA5 induces expression of MYC.
ETS1 induces expression of VEGFA group, MMP1/MMP2/MMP9, CXCL8, CCND1 and CDK4.
RASSF1 has lost its interaction with STK4 and CCND1.
RALGDS group activates RALA/RALB and RAC1 group (RAC1, RAC2, RAC3, RHOA).
RAC1 group acts indirectly on MAPK8/MAPK10/MAPK9.
RALA/RALB activates RALBP1 and PLD1/PLD2.
PLD1/PLD2 activates Phosphatidate.
RALBP1 inhibits CDC42 group (CDC42, RAC1, RAC2, RAC3).
Diacylglycerol activates PRKCA/PRKCB/PRKCG and RASGRP1 group.
KNG1 activates BDKRB1 group.
EDN1 activates BDKRB1 group.
BCR/ABL1 activates STAT5A/STAT5B and GRB2.
BCR/ABL1 activates the complex of CRKL/CRK + CBL by phosphorylation.
The complex of CRKL/CRK + CBL activates PIK3CD group.
STAT5A/STAT5B induces expression of BCL2L1 and PIM1/PIM2.
GRB2 activates SOS1/SOS2.
SOS1/SOS2 activates KRAS group.
PTEN has lost its interaction with Phosphatidylinositol-3,4,5-trisphosphate.
NKX3-1 has lost its interaction with AKT3/AKT1/AKT2.
100146270 [CDKN2A] has lost its interaction with the complex of CCND1/CCND2/CCND3 + CDK4/CDK6.
TERT activates DNA.
The complex of MYC + MAX inhibits ZBTB17.
The complex of MYC + MAX induces expression of CKS1B/CKS2.
ZBTB17 induces expression of CDKN2B.
CDKN2B inhibits the complex of CCND1/CCND2/CCND3 + CDK4/CDK6.
CKS1B/CKS2 activates the complex of SKP2 + SKP1/CUL1/RBX1.
The complex of SKP2 + SKP1/CUL1/RBX1 inhibits CDKN1B.
CDKN1B inhibits the complex of CDK2 + CCNE1/CCNE2.
The complex of CDK2 + CCNE1/CCNE2 phosphorylates RB1.
AGT activates BDKRB1 group.
IL2 group (IL2, IL4, IL5, IL6, IL7, IL12A, IL12B, IL13, IL15, IL23A, EPO, IFNA1, IFND1, IFND2, IFNG, IFN-ALPHA2, LOC100052921, LOC100053110, LOC100053210, LOC100064468, LOC100064551, LOC100064612, LOC100629885, LOC100629951) activates IL2RA group (IL2RA, IL2RB, IL2RG, IL3RA, IL4R, CSF2RB, IL5RA, IL6R, IL6ST, IL7R, IL12RB1, IL12RB2, IL13RA1, IL15RA, IL23R, EPOR, IFNAR1, IFNAR2, IFNGR1, IFNGR2, LOC100069576, 111769795 [IL7R], 111769802 [IL7R]).
IL2RA group activates JAK1/JAK2/JAK3.
JAK1/JAK2/JAK3 activates STAT3, STAT1, STAT5A/STAT5B and STAT2/STAT4/STAT6 by phosphorylation.
STAT3 induces expression of VEGFA group.
STAT1 induces expression of VEGFA group.
TGFA activates EGFR.
EGFR activates PIK3CD group, JAK1/JAK2/JAK3 and PLCG1/PLCG2.
PLCG1/PLCG2 activates Diacylglycerol and Calcium cation.
PRKCA/PRKCB/PRKCG activates ARAF/BRAF/RAF1 and ELK1.
PRKCA/PRKCB/PRKCG acts indirectly on KRAS group.
Calcium cation activates PRKCA/PRKCB/PRKCG and CALML4 group (CALML4, CALML5, CALM1, CALML6, CALM3, CALM2, 100070422 [CALM]).
CALML4 group activates CAMK2G group (CAMK2G, CAMK2A, CAMK2D, CAMK2B).
CAMK2G group indirectly activates KRAS group.
PDGFA/PDGFB activates PDGFRA/PDGFRB.
PDGFRA/PDGFRB activates PLCG1/PLCG2, GRB2 and PIK3CD group.
IGF1/IGF2 activates IGF1R.
IGF1R activates PLCG1/PLCG2, GRB2 and PIK3CD group.
KITLG activates KIT.
KIT activates PIK3CD group and GRB2.
FLT3LG activates FLT3.
FLT3 activates PIK3CD group and GRB2.
EGF activates EGFR.
ERBB2 activates PIK3CD group and JAK1/JAK2/JAK3.
EML4/ALK activates JAK1/JAK2/JAK3 and PIK3CD group.
EML4/ALK indirectly activates KRAS group.
RASSF5 binds RASSF1.
HGF activates MET.
MET activates GRB2.
FGF1 group (FGF1, FGF2, FGF7, FGF20, FGF9, FGF6, FGF10, FGF17, FGF5, FGF8, FGF4, FGF16, FGF22, FGF3, FGF18, FGF19, FGF21, FGF23) activates FGFR1 group (FGFR1, FGFR2, FGFR3, FGFR4).
FGFR1 group activates GRB2.
NTRK1 group (NTRK1, TPM3, TPR, TFG) acts indirectly on KRAS group.
RET/CCDC6/NCOA4 acts indirectly on KRAS group.
RASSF1 has lost its interaction with KRAS group.
DAPK3/DAPK1/DAPK2 has lost its interaction with MAPK1/MAPK3.
PAX8/PPARG binds RXRA/RXRB/RXRG.
Estradiol-17beta binds the complex of NCOA1/NCOA3 + FOS/JUN/SP1 + ESR1/ESR2.
The complex of NCOA1/NCOA3 + FOS/JUN/SP1 + ESR1/ESR2 induces expression of CCND1, MYC and PPARD.
ZBTB16/RARA induces expression of JUP and CCNA2/CCNA1.
JUP induces expression of PPARD, MYC and CCND1.
JUP binds TCF7 group.
PML/RARA inhibits SPI1.
PML/RARA induces expression of JUP and CCNA2/CCNA1.
SPI1 has lost its interaction with CSF3R, CSF2RA and CSF1R.
RUNX1/RUNX1T1 inhibits SPI1 and CEBPA.
RUNX1/RUNX1T1 induces expression of JUP.
RUNX1/RUNX1T1 has lost its interaction with CSF1R.
CEBPA has lost its interaction with CSF3R, IL6, E2F1/E2F2/E2F3 and MYC.
RUNX1 has lost its interaction with CSF1R.
EML4/ALK activates PLCG1/PLCG2.
Retinoate/9-cis-Retinoic acid has lost its interaction with the complex of RARB + RXRA/RXRB/RXRG.
Estradiol-17beta binds ESR1/ESR2.

Genes
WNT2 (100056092): protein Wnt-2 precursor [K00182]
WNT2B (100063931): protein Wnt-2b [K00182]
WNT3 (100049880): proto-oncogene Wnt-3 [K00312]
WNT3A (100061145): protein Wnt-3a [K00312]
NQO1 (100067237): NAD(P)H dehydrogenase [quinone] 1 [K00355; EC 1.6.5.2]
WNT4 (100071678): protein Wnt-4 isoform X1 [K00408]
WNT5B (100056017): protein Wnt-5b [K00444]
WNT5A (100059157): protein Wnt-5a isoform X1 [K00444]
WNT6 (100058824): protein Wnt-6 isoform X1 [K00445]
HMOX1 (100069058): heme oxygenase 1 [K00510; EC 1.14.14.18]
WNT7B (100053027): protein Wnt-7b isoform X1 [K00572]
WNT7A (100055450): protein Wnt-7a [K00572]
111768287: wingless-type MMTV integration site family, member 7 [K00572]
WNT8B (100070360): protein Wnt-8b [K00714]
WNT8A (100072609): protein Wnt-8a isoform X3 [K00714]
100050322: glutathione S-transferase theta-1 isoform X1 [K00799; EC 2.5.1.18]
GSTT4 (100050390): glutathione S-transferase theta-4 isoform X1 [K00799; EC 2.5.1.18]
100053468: glutathione S-transferase theta-3-like [K00799; EC 2.5.1.18]
GSTA1 (100056332): glutathione S-transferase alpha 1 [K00799; EC 2.5.1.18]
GSTA3 (100056418): glutathione S-transferase A3 [K00799; EC 2.5.1.18]
100056462: glutathione S-transferase A1 isoform X2 [K00799; EC 2.5.1.18]
100056506: glutathione S-transferase A2 [K00799; EC 2.5.1.18]
GSTA4 (100056597): glutathione S-transferase A4 isoform X1 [K00799; EC 2.5.1.18]
100058290: glutathione S-transferase Mu 1 [K00799; EC 2.5.1.18]
100058329: glutathione S-transferase Mu 1 isoform X3 [K00799; EC 2.5.1.18]
MGST3 (100058514): microsomal glutathione S-transferase 3 [K00799; EC 2.5.1.18]
100061761: LOW QUALITY PROTEIN: glutathione S-transferase Mu 4 [K00799; EC 2.5.1.18]
GSTM3 (100061826): glutathione S-transferase Mu 3 [K00799; EC 2.5.1.18]
MGST1 (100064102): microsomal glutathione S-transferase 1 [K00799; EC 2.5.1.18]
100064796: glutathione S-transferase A1-like isoform X1 [K00799; EC 2.5.1.18]
100069298: LOW QUALITY PROTEIN: glutathione S-transferase A1 [K00799; EC 2.5.1.18]
100069318: glutathione S-transferase A4-like [K00799; EC 2.5.1.18]
GSTO2 (100069628): glutathione S-transferase omega-2 [K00799; EC 2.5.1.18]
GSTO1 (100069640): glutathione S-transferase omega-1 [K00799; EC 2.5.1.18]
100146315: glutathione S-transferase A1 isoform X1 [K00799; EC 2.5.1.18]
100146804: glutathione S-transferase A1-like [K00799; EC 2.5.1.18]
100271875: glutathione S-transferase A1 isoform X1 [K00799; EC 2.5.1.18]
100629609: microsomal glutathione S-transferase 2-like [K00799; EC 2.5.1.18]
MGST2 (100630562): microsomal glutathione S-transferase 2 [K00799; EC 2.5.1.18]
PIK3CD (100051623): phosphatidylinositol 4,5-bisphosphate 3-kinase catalytic subunit delta isoform isoform X1 [K00922; EC 2.7.1.153]
PIK3CB (100051753): phosphatidylinositol 4,5-bisphosphate 3-kinase catalytic subunit beta isoform [K00922; EC 2.7.1.153]
PIK3CA (100058141): phosphatidylinositol 4,5-bisphosphate 3-kinase catalytic subunit alpha isoform isoform X1 [K00922; EC 2.7.1.153]
WNT9A (100061110): protein Wnt-9a isoform X1 [K01064]
WNT9B (100063730): protein Wnt-9b [K01064]
PTEN (100062388): phosphatidylinositol 3,4,5-trisphosphate 3-phosphatase and dual-specificity protein phosphatase PTEN [K01110; EC 3.1.3.16, 3.1.3.48, 3.1.3.67]
PLD1 (100057774): phospholipase D1 [K01115; EC 3.1.4.4]
PLD2 (100072863): phospholipase D2 isoform X1 [K01115; EC 3.1.4.4]
PLCG1 (100070545): 1-phosphatidylinositol 4,5-bisphosphate phosphodiesterase gamma-1 isoform X3 [K01116; EC 3.1.4.11]
F2 (100057521): prothrombin [K01313; EC 3.4.21.5]
WNT10B (100051649): protein Wnt-10b [K01357]
WNT10A (111773843): protein Wnt-10a [K01357]
WNT11 (100064184): protein Wnt-11 [K01384]
MMP1 (100033896): interstitial collagenase precursor [K01388; EC 3.4.24.7]
MMP2 (100033948): 72 kDa type IV collagenase [K01398; EC 3.4.24.24]
MMP9 (100056599): matrix metalloproteinase-9 precursor [K01403; EC 3.4.24.35]
WNT16 (100071393): protein Wnt-16 [K01558]
FH (100060381): fumarate hydratase, mitochondrial [K01679; EC 4.2.1.2]
APAF1 (100052552): apoptotic protease-activating factor 1 [K02084]
APC (100064431): adenomatous polyposis coli protein [K02085]
APC2 (100147102): adenomatous polyposis coli protein 2 isoform X1 [K02085]
CDK4 (100051005): cyclin-dependent kinase 4 isoform X2 [K02089; EC 2.7.11.22]
CDK6 (100061625): cyclin-dependent kinase 6 isoform X1 [K02091; EC 2.7.11.22]
CTNNB1 (100055241): catenin beta-1 [K02105]
AXIN1 (100065116): axin-1 isoform X1 [K02157]
BAD (100055447): bcl2-associated agonist of cell death [K02158]
BAX (100054674): apoptosis regulator BAX isoform X1 [K02159]
BCL2 (100050934): apoptosis regulator Bcl-2 isoform X1 [K02161]
CALML4 (100052798): calmodulin-like protein 4 isoform X2 [K02183]
CALML5 (100057133): calmodulin-like protein 5 [K02183]
CALM1 (100062752): calmodulin-1 [K02183]
CALML6 (100064482): LOW QUALITY PROTEIN: calmodulin-like protein 6 [K02183]
100070422: calmodulin-like protein 3 [K02183]
CALM3 (100071150): calmodulin-3 [K02183]
CALM2 (100629145): calmodulin-2 [K02183]
CASP3 (100034083): caspase-3 [K02187; EC 3.4.22.56]
CDK2 (100051790): cyclin-dependent kinase 2 isoform X2 [K02206; EC 2.7.11.22]
CKS1B (100630884): cyclin-dependent kinases regulatory subunit 1 [K02219]
CKS2 (106782489): cyclin-dependent kinases regulatory subunit 2 [K02219]
FZD2 (100050809): frizzled-2 [K02235]
FZD3 (100054732): frizzled-3 [K02329]
DVL2 (100061612): segment polarity protein dishevelled homolog DVL-2 isoform X1 [K02353]
DVL1 (100147200): segment polarity protein dishevelled homolog DVL-1 isoform X1 [K02353]
DVL3 (100147654): segment polarity protein dishevelled homolog DVL-3 isoform X1 [K02353]
FZD4 (100050465): frizzled-4 [K02354]
FADD (100061802): FAS-associated death domain protein [K02373]
FZD5 (100146215): frizzled-5 [K02375]
FZD8 (111771171): LOW QUALITY PROTEIN: frizzled-8 [K02375]
FZD6 (100056351): frizzled-6 [K02376]
FZD7 (102147960): frizzled-7 [K02432]
FZD1 (106783041): frizzled-1 [K02432]
NFKB1 (100067894): nuclear factor NF-kappa-B p105 subunit isoform X4 [K02580]
NOTCH1 (100068764): neurogenic locus notch homolog protein 1 [K02599]
TCF7 (100072786): transcription factor 7 isoform X1 [K02620]
PIK3R1 (100050227): phosphatidylinositol 3-kinase regulatory subunit alpha isoform X3 [K02649]
PIK3R3 (100052122): phosphatidylinositol 3-kinase regulatory subunit gamma isoform X1 [K02649]
PIK3R2 (100146348): phosphatidylinositol 3-kinase regulatory subunit beta [K02649]
PRKCA (100063318): protein kinase C alpha type isoform X1 [K02677; EC 2.7.11.13]
ETS1 (100064559): protein C-ets-1 isoform X2 [K02678]
HRAS (100055481): GTPase HRas isoform X1 [K02833]
FZD9 (100061635): frizzled-9 [K02842]
FZD10 (100062909): frizzled-10 [K02842]
LRP6 (100063409): low-density lipoprotein receptor-related protein 6 isoform X1 [K03068]
LRP5 (100147353): low-density lipoprotein receptor-related protein 5 isoform X1 [K03068]
FRAT1 (111773577): proto-oncogene FRAT1 [K03069]
GSK3B (100061033): glycogen synthase kinase-3 beta isoform X6 [K03083; EC 2.7.11.26]
SKP1 (100062946): S-phase kinase-associated protein 1 [K03094]
FRAT2 (111773573): GSK-3-binding protein FRAT2 [K03096]
SOS1 (100053889): son of sevenless homolog 1 isoform X1 [K03099]
SOS2 (100066282): son of sevenless homolog 2 isoform X1 [K03099]
TRAF1 (100067681): TNF receptor-associated factor 1 isoform X2 [K03172]
TRAF2 (100068006): TNF receptor-associated factor 2 isoform X1 [K03173; EC 2.3.2.27]
TRAF3 (100055110): TNF receptor-associated factor 3 [K03174]
TRAF6 (100052296): TNF receptor-associated factor 6 [K03175; EC 2.3.2.27]
NTRK1 (100064594): high affinity nerve growth factor receptor [K03176; EC 2.7.10.1]
WNT1 (100058859): proto-oncogene Wnt-1 [K03209]
CUL1 (100051217): cullin-1 [K03347]
POLK (100065534): DNA polymerase kappa [K03511; EC 2.7.7.7]
RBX1 (100055581): E3 ubiquitin-protein ligase RBX1 isoform X1 [K03868; EC 2.3.2.32]
CUL2 (100054982): cullin-2 [K03870]
VHL (100058139): von Hippel-Lindau disease tumor suppressor [K03871]
ELOC (100060902): elongin-C [K03872]
ELOB (106781563): elongin-B isoform X1 [K03873]
SKP2 (100053697): S-phase kinase-associated protein 2 isoform X1 [K03875]
KNG1 (100068133): kininogen-1 isoform X2 [K03898]
F2R (100073278): proteinase-activated receptor 1 isoform X2 [K03914]
BDKRB1 (100054699): B1 bradykinin receptor [K03915]
BDKRB2 (100054796): B2 bradykinin receptor [K03916]
HSP90AA1 (100033837): heat shock protein HSP 90-alpha [K04079]
HSP90AB1 (100034150): heat shock protein HSP 90-beta [K04079]
AGTR1 (100059005): type-1 angiotensin II receptor [K04166]
CXCR4 (100050974): C-X-C chemokine receptor type 4 [K04189]
EDNRA (100062644): endothelin-1 receptor precursor [K04197]
EDNRB (100033875): endothelin receptor type B precursor [K04198]
F2RL3 (100069950): proteinase-activated receptor 4 [K04236]
PTGER1 (111774267): prostaglandin E2 receptor EP1 subtype isoform X1 [K04258]
PTGER2 (100067279): prostaglandin E2 receptor EP2 subtype [K04259]
111769596: LOW QUALITY PROTEIN: prostaglandin E2 receptor EP2 subtype-like [K04259]
PTGER3 (100053557): prostaglandin E2 receptor EP3 subtype isoform X3 [K04260]
PTGER4 (100053208): prostaglandin E2 receptor EP4 subtype [K04261]
LPAR6 (100629781): lysophosphatidic acid receptor 6 [K04273]
LPAR4 (100071749): lysophosphatidic acid receptor 4 [K04275]
LPAR1 (100053797): lysophosphatidic acid receptor 1 [K04289]
LPAR2 (102147510): lysophosphatidic acid receptor 2 [K04291]
LPAR3 (100052775): lysophosphatidic acid receptor 3 [K04294]
PRKACB (100052828): cAMP-dependent protein kinase catalytic subunit beta isoform X1 [K04345; EC 2.7.11.11]
PRKACA (100064302): cAMP-dependent protein kinase catalytic subunit alpha isoform X3 [K04345; EC 2.7.11.11]
GNA12 (100060005): guanine nucleotide-binding protein subunit alpha-12 [K04346]
GNG14 (100063518): putative guanine nucleotide-binding protein G(I)/G(S)/G(O) subunit gamma-14 [K04347]
GNG12 (100630574): guanine nucleotide-binding protein G(I)/G(S)/G(O) subunit gamma-12 [K04347]
RASGRP1 (100071578): RAS guanyl-releasing protein 1 isoform X1 [K04350]
EGF (106782874): pro-epidermal growth factor isoform X1 [K04357]
FGF7 (100033961): fibroblast growth factor 7 [K04358]
FGF20 (100050037): fibroblast growth factor 20 [K04358]
FGF9 (100050353): fibroblast growth factor 9 [K04358]
FGF6 (100051221): fibroblast growth factor 6 [K04358]
FGF10 (100052655): fibroblast growth factor 10 [K04358]
FGF17 (100056444): fibroblast growth factor 17 isoform X3 [K04358]
FGF5 (100060219): fibroblast growth factor 5 isoform X1 [K04358]
FGF8 (100060309): fibroblast growth factor 8 [K04358]
FGF4 (100060525): fibroblast growth factor 4 [K04358]
FGF16 (100071790): fibroblast growth factor 16 [K04358]
FGF22 (100072461): fibroblast growth factor 22 [K04358]
FGF3 (100146649): fibroblast growth factor 3 [K04358]
FGF18 (100629648): fibroblast growth factor 18 [K04358]
PDGFA (100055086): platelet-derived growth factor subunit A isoform X1 [K04359]
EGFR (100067755): epidermal growth factor receptor isoform X1 [K04361; EC 2.7.10.1]
FGFR1 (100057614): fibroblast growth factor receptor 1 isoform X1 [K04362; EC 2.7.10.1]
PDGFRA (100059815): platelet-derived growth factor receptor alpha [K04363; EC 2.7.10.1]
GRB2 (100051866): growth factor receptor-bound protein 2 [K04364]
BRAF (100065760): serine/threonine-protein kinase B-raf isoform X2 [K04365; EC 2.7.11.1]
RAF1 (100051110): RAF proto-oncogene serine/threonine-protein kinase isoform X1 [K04366; EC 2.7.11.1]
MAP2K1 (100065996): dual specificity mitogen-activated protein kinase kinase 1 isoform X2 [K04368; EC 2.7.12.2]
MAP2K2 (100063190): dual specificity mitogen-activated protein kinase kinase 2 [K04369; EC 2.7.12.2]
MAPK1 (100057701): mitogen-activated protein kinase 1 isoform X2 [K04371; EC 2.7.11.24]
MAPK3 (100066173): mitogen-activated protein kinase 3 [K04371; EC 2.7.11.24]
ELK1 (100051388): ETS domain-containing protein Elk-1 [K04375]
MYC (100068097): myc proto-oncogene protein [K04377]
FOS (100051632): proto-oncogene c-Fos [K04379]
AXIN2 (100630049): axin-2 [K04385]
TGFBR2 (100033860): TGF-beta receptor type-2 [K04388; EC 2.7.11.30]
FASLG (100052326): tumor necrosis factor ligand superfamily member 6 [K04389]
FAS (100071639): tumor necrosis factor receptor superfamily member 6 isoform X1 [K04390]
RAC1 (100061732): ras-related C3 botulinum toxin substrate 1 isoform X1 [K04392]
CDC42 (100058188): cell division control protein 42 homolog [K04393]
CASP7 (100068258): caspase-7 isoform X1 [K04397; EC 3.4.22.60]
CASP8 (100066502): caspase-8 [K04398; EC 3.4.22.61]
CASP9 (100054331): caspase-9 [K04399; EC 3.4.22.62]
GADD45G (100054996): growth arrest and DNA damage-inducible protein GADD45 gamma [K04402]
GADD45B (100059768): growth arrest and DNA damage-inducible protein GADD45 beta [K04402]
GADD45A (100630299): growth arrest and DNA damage-inducible protein GADD45 alpha [K04402]
STK4 (100070861): serine/threonine-protein kinase 4 [K04411]
CRKL (100050855): crk-like protein [K04438]
CRK (100072356): adapter molecule crk isoform X1 [K04438]
MAPK8 (100051798): mitogen-activated protein kinase 8 isoform X1 [K04440; EC 2.7.11.24]
MAPK10 (100052608): mitogen-activated protein kinase 10 isoform X1 [K04440; EC 2.7.11.24]
MAPK9 (100057961): mitogen-activated protein kinase 9 isoform X1 [K04440; EC 2.7.11.24]
RPS6KA5 (100062953): ribosomal protein S6 kinase alpha-5 [K04445; EC 2.7.11.1]
JAK2 (100051487): tyrosine-protein kinase JAK2 isoform X1 [K04447; EC 2.7.10.2]
JUN (100067469): transcription factor AP-1 [K04448]
TP53 (100062044): cellular tumor antigen p53 [K04451]
MAX (100062536): protein max isoform X2 [K04453]
AKT3 (100054961): RAC-gamma serine/threonine-protein kinase isoform X1 [K04456; EC 2.7.11.1]
AKT1 (100061130): RAC-alpha serine/threonine-protein kinase isoform X1 [K04456; EC 2.7.11.1]
AKT2 (100064671): RAC-beta serine/threonine-protein kinase [K04456; EC 2.7.11.1]
MECOM (100057450): MDS1 and EVI1 complex locus protein EVI1 isoform X2 [K04462; EC 2.1.1.367]
CHUK (100070393): inhibitor of nuclear factor kappa-B kinase subunit alpha isoform X1 [K04467; EC 2.7.11.10]
NFKB2 (100069984): nuclear factor NF-kappa-B p100 subunit isoform X1 [K04469]
RAD51 (100071340): DNA repair protein RAD51 homolog 1 [K04482]
TCF7L1 (100067427): transcription factor 7-like 1 [K04490]
TCF7L2 (100059146): transcription factor 7-like 2 isoform X1 [K04491]
LEF1 (100072938): lymphoid enhancer-binding factor 1 isoform X6 [K04492]
CTBP1 (100052216): C-terminal-binding protein 1 isoform X3 [K04496; EC 1.1.1.428]
CTBP2 (100056830): C-terminal-binding protein 2 isoform X1 [K04496; EC 1.1.1.428]
EP300 (100055626): histone acetyltransferase p300 isoform X2 [K04498; EC 2.3.1.48]
CREBBP (100069613): CREB-binding protein isoform X1 [K04498; EC 2.3.1.48]
